Organism: Saccharum spontaneum
Source: MapMan bin assignment (PLAZA 5.0)

Photoreceptor (3):
Sspon.03G0022600-1A Sspon.03G0022600-2B Sspon.03G0022600-3C

MapMan bin: External stimuli response > light > UV-A/blue light > PLP-mediated photoperception
Identifier: 26.1.2.4
Parent bin: External stimuli response > light > UV-A/blue light
Child terms with annotated genes: External stimuli response > light > UV-A/blue light > PLP-mediated photoperception > photoreceptor (PLP) (3)
